A KEGG organism pathway
Organism: Tardiphaga sp. 709 (Prokaryotes > Bacteria > Alphaproteobacteria > Tardiphaga)
Derived from the reference map by orthology, which does not show that the pathway is active here.
Only part of this genome's gene assignments is listed here.

## Reactions
* L-Glutamate => L-Glutamyl 5-phosphate. ATP + L-Glutamate <=> ADP + L-Glutamyl 5-phosphate (R00239, EC 2.7.2.11). Catalysed by glutamate 5-kinase: proB (RSO67_18925).

The pathway described above: Carbapenem biosynthesis - Tardiphaga sp. 709
KEGG pathway tard00332
Class: Metabolism > Biosynthesis of other secondary metabolites
